MapMan bin: Cellular respiration > pyruvate oxidation > mitochondrial pyruvate dehydrogenase complex > component E1 heterodimer > subunit alpha
Species: Oropetium thomaeum
Database: MapMan bin assignment (PLAZA 5.0)
Identifier: 2.2.1.1.1
Parent bin: Cellular respiration > pyruvate oxidation > mitochondrial pyruvate dehydrogenase complex > component E1 heterodimer

Genes assigned to this bin (2):
- Ot_Chr1_g04151
- Ot_Chr2_g15963
